A KEGG organism pathway
Organism: Cyanobium sp. NIES-981 (Prokaryotes > Bacteria > Cyanobacteriota > Cyanobium)
Derived from the reference map by orthology, which does not show that the pathway is active here.

Reactions:
  L-Tyrosine <=> 3-(4-Hydroxyphenyl)pyruvate. L-Tyrosine + 2-Oxoglutarate <=> 3-(4-Hydroxyphenyl)pyruvate + L-Glutamate (R00734, EC 2.6.1.1, 2.6.1.9). Catalysed by aspartate aminotransferase: aspC (CBM981_0211); histidinol-phosphate aminotransferase: hisC (CBM981_3233).

The pathway described above: Novobiocin biosynthesis - Cyanobium sp. NIES-981
KEGG pathway cyi00401
Class: Metabolism > Biosynthesis of other secondary metabolites
